Regulon: Phvul.007G085600 targets
Species: Phaseolus vulgaris
Database: PlantRegMap
Method: promoter scan with the factor's binding motif, no further support

Genes with the motif in their promoter (415):
Phvul.001G201700 Phvul.007G219500 Phvul.006G190800 Phvul.004G116000 Phvul.002G129200 Phvul.002G296500 Phvul.002G212100 Phvul.004G169000 Phvul.009G007500 Phvul.004G158300 Phvul.001G148400 Phvul.007G272400 Phvul.009G146200 Phvul.008G097200 Phvul.008G291300 Phvul.010G033500 Phvul.004G039400 Phvul.003G149800 Phvul.006G129900 Phvul.011G030000 Phvul.009G167400 Phvul.003G053200 Phvul.003G184200 Phvul.001G015200 Phvul.006G073700
Phvul.005G163000 Phvul.007G066600 Phvul.001G140900 Phvul.008G002200 Phvul.011G077000 Phvul.003G184900 Phvul.009G056400 Phvul.003G249100 Phvul.005G172000 Phvul.004G041800 Phvul.008G076700 Phvul.005G024300 Phvul.009G002500 Phvul.011G123800 Phvul.006G015300 Phvul.002G195300 Phvul.003G122500 Phvul.007G138700 Phvul.002G195200 Phvul.007G162000 Phvul.003G167200 Phvul.009G153700 Phvul.005G065700 Phvul.009G251000 Phvul.007G116500
Phvul.009G002600 Phvul.002G021000 Phvul.001G177200 Phvul.011G077800 Phvul.001G043500 Phvul.001G090800 Phvul.002G324700 Phvul.001G110200 Phvul.009G247900 Phvul.008G189100 Phvul.002G118800 Phvul.009G044100 Phvul.007G212100 Phvul.008G135100 Phvul.011G086700 Phvul.007G193900 Phvul.002G165800 Phvul.008G226000 Phvul.011G061800 Phvul.009G177700 Phvul.009G009900 Phvul.004G125700 Phvul.005G180600 Phvul.001G203000 Phvul.007G160000
Phvul.011G058800 Phvul.003G112200 Phvul.003G179500 Phvul.005G024700 Phvul.002G244000 Phvul.008G092400 Phvul.009G163500 Phvul.008G027700 Phvul.007G012800 Phvul.003G296000 Phvul.008G209000 Phvul.007G092700 Phvul.010G122000 Phvul.009G161200 Phvul.008G232500 Phvul.001G100100 Phvul.007G111200 Phvul.011G100800 Phvul.006G081300 Phvul.011G207400 Phvul.008G007200 Phvul.011G008700 Phvul.010G115700 Phvul.005G160400 Phvul.007G065300
Phvul.004G081900 Phvul.002G159800 Phvul.007G247600 Phvul.007G173600 Phvul.009G020700 Phvul.006G162000 Phvul.001G172000 Phvul.002G196100 Phvul.006G035400 Phvul.006G053600 Phvul.009G201100 Phvul.011G047100 Phvul.L009400 Phvul.009G167700 Phvul.001G240400 Phvul.010G056700 Phvul.006G178400 Phvul.008G254000 Phvul.003G111000 Phvul.001G199800 Phvul.006G116000 Phvul.003G061100 Phvul.003G218900 Phvul.001G003400 Phvul.001G264100
Phvul.005G098600 Phvul.009G142900 Phvul.007G105300 Phvul.009G143600 Phvul.004G158200 Phvul.006G129800 Phvul.011G133700 Phvul.006G190200 Phvul.007G053900 Phvul.003G232600 Phvul.005G080300 Phvul.003G114100 Phvul.005G163300 Phvul.010G083400 Phvul.007G157700 Phvul.007G223400 Phvul.008G198600 Phvul.008G257400 Phvul.003G125100 Phvul.001G041000 Phvul.007G212500 Phvul.002G044100 Phvul.001G060000 Phvul.007G108400 Phvul.009G098000
Phvul.002G130700 Phvul.005G143300 Phvul.006G188900 Phvul.001G036600 Phvul.006G168400 Phvul.008G231900 Phvul.007G172300 Phvul.009G059300 Phvul.002G156800 Phvul.003G171200 Phvul.007G087700 Phvul.007G209800 Phvul.008G192400 Phvul.004G042300 Phvul.002G021700 Phvul.010G161700 Phvul.003G178900 Phvul.006G094100 Phvul.007G247500 Phvul.001G013600 Phvul.002G198400 Phvul.007G018600 Phvul.009G047000 Phvul.008G285900 Phvul.008G049300
Phvul.011G135800 Phvul.006G039900 Phvul.001G164900 Phvul.004G062300 Phvul.011G160300 Phvul.007G121500 Phvul.007G159300 Phvul.001G071400 Phvul.006G067900 Phvul.L002500 Phvul.010G044900 Phvul.001G065100 Phvul.001G159700 Phvul.002G116400 Phvul.001G121200 Phvul.003G084300 Phvul.002G205200 Phvul.009G058000 Phvul.005G117100 Phvul.004G100600 Phvul.002G288100 Phvul.006G069100 Phvul.011G194700 Phvul.010G065200 Phvul.009G228700
Phvul.006G122400 Phvul.010G042800 Phvul.009G249900 Phvul.008G194700 Phvul.006G080300 Phvul.003G135200 Phvul.008G110500 Phvul.003G249300 Phvul.008G198400 Phvul.011G128600 Phvul.006G215700 Phvul.001G136800 Phvul.006G202000 Phvul.003G011700 Phvul.001G242800 Phvul.010G137300 Phvul.007G060000 Phvul.003G148600 Phvul.006G041600 Phvul.008G003500 Phvul.001G123600 Phvul.004G026200 Phvul.008G129600 Phvul.001G022200 Phvul.001G252100
Phvul.004G174900 Phvul.008G192000 Phvul.010G114500 Phvul.007G059200 Phvul.011G162000 Phvul.006G119600 Phvul.009G114600 Phvul.007G168500 Phvul.008G082100 Phvul.004G171000 Phvul.003G112100 Phvul.006G001300 Phvul.002G146700 Phvul.009G213300 Phvul.010G049000 Phvul.006G127100 Phvul.009G173100 Phvul.010G153500 Phvul.006G145500 Phvul.003G005900 Phvul.006G019500 Phvul.006G154700 Phvul.002G258800 Phvul.009G111100 Phvul.010G142900
Phvul.009G230000 Phvul.002G166100 Phvul.010G150200 Phvul.003G231900 Phvul.001G164100 Phvul.009G129700 Phvul.008G143100 Phvul.004G069400 Phvul.006G034600 Phvul.008G236200 Phvul.010G038900 Phvul.005G019500 Phvul.006G130000 Phvul.005G038500 Phvul.005G165900 Phvul.002G259900 Phvul.008G239700 Phvul.004G154800 Phvul.002G042500 Phvul.005G053800 Phvul.006G040100 Phvul.001G026700 Phvul.001G125500 Phvul.009G110200 Phvul.002G331000
Phvul.004G119200 Phvul.007G092500 Phvul.002G003900 Phvul.008G074500 Phvul.002G297800 Phvul.009G039000 Phvul.009G070800 Phvul.006G075600 Phvul.001G079600 Phvul.008G143600 Phvul.005G129200 Phvul.005G005400 Phvul.006G205500 Phvul.007G118900 Phvul.002G130400 Phvul.002G054500 Phvul.002G120700 Phvul.009G015200 Phvul.004G133500 Phvul.009G046500 Phvul.009G014800 Phvul.001G138300 Phvul.007G159000 Phvul.010G073300 Phvul.008G171800
Phvul.004G101900 Phvul.003G127800 Phvul.008G126900 Phvul.009G163700 Phvul.006G144400 Phvul.007G102900 Phvul.001G072100 Phvul.001G093600 Phvul.005G128600 Phvul.009G161000 Phvul.007G039500 Phvul.011G147100 Phvul.003G036200 Phvul.011G197600 Phvul.003G101800 Phvul.001G077300 Phvul.008G167400 Phvul.002G119600 Phvul.006G117300 Phvul.002G201300 Phvul.006G086200 Phvul.009G045300 Phvul.008G045200 Phvul.010G074900 Phvul.003G162400
Phvul.008G191500 Phvul.003G235100 Phvul.011G213100 Phvul.002G131000 Phvul.002G198600 Phvul.002G255900 Phvul.006G130600 Phvul.002G127100 Phvul.011G094700 Phvul.001G197500 Phvul.002G144800 Phvul.009G240500 Phvul.002G281600 Phvul.008G156500 Phvul.010G049600 Phvul.007G149400 Phvul.009G001300 Phvul.005G004600 Phvul.008G036400 Phvul.009G108100 Phvul.007G222100 Phvul.004G021200 Phvul.001G169500 Phvul.010G069000 Phvul.001G194600
Phvul.003G175300 Phvul.004G037000 Phvul.007G254400 Phvul.008G127500 Phvul.008G080700 Phvul.008G253200 Phvul.003G244500 Phvul.001G095600 Phvul.011G216800 Phvul.002G223400 Phvul.004G113100 Phvul.011G038200 Phvul.001G252400 Phvul.008G283100 Phvul.006G078500 Phvul.003G291000 Phvul.007G140400 Phvul.007G270000 Phvul.009G011000 Phvul.011G023500 Phvul.003G059300 Phvul.010G090900 Phvul.001G070700 Phvul.006G119500 Phvul.006G066600
Phvul.004G130300 Phvul.004G036200 Phvul.008G201300 Phvul.004G106500 Phvul.001G015100 Phvul.006G165400 Phvul.008G152600 Phvul.001G092100 Phvul.005G135500 Phvul.006G190700 Phvul.007G243500 Phvul.005G038400 Phvul.007G181300 Phvul.006G050600 Phvul.005G094400 Phvul.007G126500 Phvul.010G019000 Phvul.009G234600 Phvul.003G112800 Phvul.007G106800 Phvul.007G039400 Phvul.008G165100 Phvul.005G127400 Phvul.005G086800 Phvul.003G205200
Phvul.001G041600 Phvul.003G111400 Phvul.005G185200 Phvul.004G158100 Phvul.002G168400 Phvul.004G114300 Phvul.006G074000 Phvul.005G156400 Phvul.006G006400 Phvul.008G127200 Phvul.002G080200 Phvul.011G068100 Phvul.002G195100 Phvul.002G299100 Phvul.002G151200
